Propanoate degradation in Actinomyces massiliensis F0489

Class: Organic acid metabolism. Proteins placed by automatic annotation (unreviewed entries).

Member: aconitate hydratase (EC 4.2.1.3); 2-methylisocitrate dehydratase (EC 4.2.1.99). Genes: acnA (HMPREF1318_2987, J1HKJ4)
  citrate = D-threo-isocitrate [RHEA:10336]
  (2S,3R)-3-hydroxybutane-1,2,3-tricarboxylate = 2-methyl-cis-aconitate + H2O [RHEA:17941]
Member: 3-isopropylmalate dehydratase (EC 4.2.1.33). Genes: leuC (HMPREF1318_0073, J1H2L0)
  (2R,3S)-3-isopropylmalate = (2S)-2-isopropylmalate [RHEA:32287]
